Coenzyme A biosynthesis in Photorhabdus asymbiotica subsp. asymbiotica ATCC 43949

Class: Cofactor biosynthesis. Proteins placed by automatic annotation (unreviewed entries).

Sub-pathway: CoA from (R)-pantothenate
Step 1 of 5: pantothenate kinase (EC 2.7.1.33). Genes: coaA (PAU_04223, C7BRA3)
  (R)-pantothenate + ATP = (R)-4'-phosphopantothenate + ADP + H(+) [RHEA:16373]
Step 3 of 5: phosphopantothenoylcysteine decarboxylase (EC 4.1.1.36); phosphopantothenate--cysteine ligase (CTP) (EC 6.3.2.5). Genes: dfp (PAU_04374, C7BT27)
  N-[(R)-4-phosphopantothenoyl]-L-cysteine + H(+) = (R)-4'-phosphopantetheine + CO2 [RHEA:16793]
  (R)-4'-phosphopantothenate + L-cysteine + CTP = N-[(R)-4-phosphopantothenoyl]-L-cysteine + CMP + diphosphate + H(+) [RHEA:19397]
Step 4 of 5: pantetheine-phosphate adenylyltransferase (EC 2.7.7.3). Genes: coaD (PAU_04362, C7BT15)
  (R)-4'-phosphopantetheine + ATP + H(+) = 3'-dephospho-CoA + diphosphate [RHEA:19801]
Step 5 of 5: dephospho-CoA kinase (EC 2.7.1.24). Genes: coaE (PAU_01126, C7BQ39)
  3'-dephospho-CoA + ATP = ADP + CoA + H(+) [RHEA:18245]
